One subsystem of AGORA2 Micromonospora aurantiaca ATCC 27029, a genome-scale metabolic model of Micromonospora aurantiaca ATCC 27029, version 2.01: 13 reactions and 14 genes.
Reactions are grouped by the subsystem they have in other AGORA2 strains.

- 2 ATP + L-glutamine + H2O + Bicarbonate → 2 ADP + Carbamoyl phosphate + L-glutamate + 2 H+ + phosphate in the cytoplasm. Carbamoyl-Phosphate Synthase (Glutamine-Hydrolysing) (EC 6.3.5.5), encoded by 644283.3.3474_4.peg or 644283.3.3475_1.peg or 644283.3.3946_4.peg.
- L-aspartate + Carbamoyl phosphate → N-Carbamoyl-L-aspartate + H+ + phosphate in the cytoplasm. aspartate carbamoyltransferase (EC 2.1.3.2), encoded by 644283.3.3472_5.peg.
- (S)-dihydroorotate + H2O ⇌ N-Carbamoyl-L-aspartate + H+ in the cytoplasm. Dihydroorotase (EC 3.5.2.3), encoded by 644283.3.3473_6.peg.
- ATP + L-glutamine + H2O + UTP → ADP + CTP + L-glutamate + 2 H+ + phosphate in the cytoplasm. CTP Synthase (Glutamine) (EC 6.3.4.2), encoded by 644283.3.5850_19.peg.
- (S)-dihydroorotate + Ubiquinone-8 → Orotate + Ubiquinol-8 in the cytoplasm. dihydoorotic acid dehydrogenase (quinone8) (EC 1.3.5.2), encoded by 644283.3.3476_7.peg.
- Orotate + 5-Phospho-alpha-D-ribose 1-diphosphate → Orotidine 5-phosphate + Diphosphate in the cytoplasm. Orotidine-5-phosphate pyrophosphate phosphoribosyltransferase (EC 2.4.2.10), encoded by 644283.3.2657_13.peg.
- H+ + Orotidine 5-phosphate → CO2 + UMP in the cytoplasm. Orotidine-5-Phosphate Decarboxylase (EC 4.1.1.23), encoded by 644283.3.3478_14.peg.
- (S)-dihydroorotate + Menaquinone 8 → Menaquinol 8 + Orotate in the cytoplasm. dihydroorotic acid (menaquinone-8) (EC 1.3.5.2), encoded by 644283.3.3476_7.peg.
- GTP + Thymidine → dTMP + GDP + H+ in the cytoplasm. thymidine kinase GTPThymidine (EC 2.7.1.21), no gene assigned.
- ATP + Uridine → ADP + H+ + UMP in the cytoplasm. Uridine Kinase (ATP:Uridine) (EC 2.7.1.213, 2.7.1.48), encoded by g.2745.peg.2817 or g.2745.peg.5250.
- GTP + Uridine → GDP + H+ + UMP in the cytoplasm. uridine kinase (GTP:Uridine) (EC 2.7.1.48), encoded by g.2745.peg.2817 or g.2745.peg.5250.
- ITP(3-) + Uridine → H+ + IDP(3-) + UMP in the cytoplasm. uridine kinase (ITP:Uridine) (EC 2.7.1.48), encoded by g.2745.peg.5250 or g.2745.peg.2817.
- alpha-D-Ribose 5-phosphate + uracil ⇌ H2O + Pseudouridine 5-phosphate in the cytoplasm. yUMP synthetase (EC 4.2.1.70), encoded by (g.2745.peg.5893 and g.2745.peg.781) or unknown genes and g.2745.peg.3800 and unknown gene).

Subsystem: Pyrimidine synthesis